Multi-process regulation > RAM (Regulation of Ace2 and Morphogenesis) signalling > protein kinase component (NDR)
Helianthus annuus, MapMan bin assignment (PLAZA 5.0)

Identifier: 27.12.1
Parent bin: Multi-process regulation > RAM (Regulation of Ace2 and Morphogenesis) signalling

Genes assigned to this bin (7):
HanXRQChr03g0091511, HanXRQChr04g0108651, HanXRQChr09g0267571, HanXRQChr10g0280831, HanXRQChr10g0309771, HanXRQChr13g0421211, HanXRQChr13g0421441
